Heme O biosynthesis in Corynebacterium lactis RW2-5

Class: Porphyrin-containing compound metabolism. Proteins placed by automatic annotation (unreviewed entries).

Sub-pathway: heme O from protoheme
Step 1 of 1: heme o synthase (EC 2.5.1.141). Genes: ctaB (CLAC_06200, A0A0K2H016)
  heme b + (2E,6E)-farnesyl diphosphate + H2O = Fe(II)-heme o + diphosphate [RHEA:28070]
